Organism: Miscanthus sinensis
Source: MsinensisCyc enzyme list, placed on PMN pathways by enzyme name (computationally predicted pathway/genome database)

Reactions in order:
1. H+ + prephenate => 3-phenyl-2-oxopropanoate + H2O + CO2 (EC 4.2.1.51)
   enzyme: prephenate dehydratase, encoded by MisinT305600, Misin03G276300, Misin01G390700
2. L-phenylalanine + 2-oxoglutarate <=> 3-phenyl-2-oxopropanoate + L-glutamate (EC 2.6.1.57)
   no enzyme is linked to this step in the database
   follows step 3
3. L-tyrosine + 3-phenyl-2-oxopropanoate <=> 3-(4-hydroxyphenyl)pyruvate + L-phenylalanine (EC 2.6.1.57)
   no enzyme is linked to this step in the database
   follows step 1
4. 3-(4-hydroxyphenyl)pyruvate + dioxygen => CO2 + homogentisate (EC 1.13.11.27)
   enzyme: 4-hydroxyphenylpyruvate dioxygenase, encoded by Misin07G052900, Misin08G053500, Misin04G104100

Genes (6): MisinT305600, Misin03G276300, Misin01G390700, Misin07G052900, Misin08G053500, Misin04G104100

This is the pathway L-phenylalanine biosynthesis III (cytosolic, plants)

Identifier: PWY-7432
Pathway class: L-phenylalanine Biosynthesis
Evidence in the reference record: computational

Summary (from the reference record of this pathway):
Phenylalanine is one of the three proteinogenic aromatic amino acids produced only in plants and microorganisms which represents a central metabolite to which a major portion (~30%) of the carbon flux from photosynthesis is being directed [PMID 22554242]. Moreover, L-phenylalanine is precursor for a plethora of compounds which have been shown to be involved in plant defense (flavonoids - [PMID 11743081, 22404468]), signaling and protection (isoflavonoids - [PMID 12644640, 20921162]), reproduction (phenylpropanoids and volatiles - [PMID 20035037]) and general plant fitness (e.g. vitamin E - vitamin E biosynthesis (tocopherols); plastoquinone - plastoquinol-9 biosynthesis I; suberin - suberin monomers biosynthesis). The biosynthesis of L-phenylalanine has been known to comprise two major pathways, the pathway in plants via L-arogenate [PMID 20215586, 17726025] and the pathway via 2-oxo-3-phenylpropanoate utilized in microbes [PMID 15753077]. The plant pathway has been claimed to occur exclusively in plastids (reviewed in [PMID 22554242]). However, this all-plastidal paradigm was challenged when a cytosolic aromatic amino acid transaminase (PPY-AT) was detected in Petunia x hybrida which significantly contributed to the cellular L-phenylalanine biosynthesis. The PPY-AT was shown to exhibit an unusual substrate preference for L-tyrosine as amino donor and 2-oxo-3-phenylpropanoate as substrate forming L-phenylalanine and 4-hydroxyphenylpyruvate. Although PPY-AT also could utilize L-glutamate for L-phenylalanine formation the catalytic efficiency was clearly lower. The tyrosine:phenylpyruvate aminotransferase also catalyzed the corresponding reverse reactions with both co-substrates, i.e. 4-hydroxyphenylpyruvate and 2-oxoglutarate, respectively but with considerably less activity. The new cytosolic aromatic amino acid transaminase step was discussed as mediator for the interconnection of L-tyrosine catabolismus and L-phenylalanine anabolismus which will add another level of complexity to L-phenylalanine metabolism in plants [PMID 24270997]. The exactly same forward and reverse reactions were also carried out by a Cucumis melo aromatic amino acid transaminase [PMID 24270997] which had been previously reported to be involved in the formation of L-phenylalanine-derived volatiles in melon [PMID 20065117]. The generated 4-hydroxyphenylpyruvate produced in the forward reaction with 2-oxo-3-phenylpropanoate and L-tyrosine has been proposed to be involved in the formation of homogentisate which in turn for example feeds into vitamin E (tocopherols and tocotrienols) biosynthesis (e.g. vitamin E biosynthesis (tocotrienols)) [PMID 24270997]. The preceding enzymatic step in the pathway converting prephenate to 2-oxo-3-phenylpropanoate catalyzed by prephenyl dehydratase (PDT) remains to be elucidated although the catalytic activity was observed in extracts from Petunia petals [PMID 24270997].
